Pathway: Lysine degradation - Pelagovum pacificum
KEGG pathway ppaf00310
Organism: Pelagovum pacificum (Prokaryotes > Bacteria > Alphaproteobacteria > Pelagovum)
Genes are placed on KEGG's reference pathway by orthology. The organism may not use every step.
Class: Metabolism > Amino acid metabolism

Reactions
* 5-Oxopentanoate <=> Glutarate. 5-Oxopentanoate + NAD+ + H2O <=> Glutarate + NADH + H+ (R02401, EC 1.2.1.20). Catalysed by succinate-semialdehyde dehydrogenase / glutarate-semialdehyde dehydrogenase: I8N54_15600.
* Glutarate => Glutaryl-CoA. Glutarate + Succinyl-CoA <=> Glutaryl-CoA + Succinate (R13035, EC 2.8.3.-). Catalysed by glutaryl-CoA transferase: I8N54_01525.
* Glutaryl-CoA => Crotonoyl-CoA. Glutaryl-CoA + Electron-transferring flavoprotein <=> Crotonoyl-CoA + Reduced electron-transferring flavoprotein + CO2 (R02488, EC 1.3.8.6). Catalysed by glutaryl-CoA dehydrogenase: I8N54_01520.
* Crotonoyl-CoA => (S)-3-Hydroxybutanoyl-CoA. (S)-3-Hydroxybutanoyl-CoA <=> Crotonoyl-CoA + H2O (R03026, EC 4.2.1.17). Catalysed by 3-hydroxyacyl-CoA dehydrogenase / enoyl-CoA hydratase / 3-hydroxybutyryl-CoA epimerase: I8N54_01775, I8N54_06900.
* (S)-3-Hydroxybutanoyl-CoA <=> Acetoacetyl-CoA. (S)-3-Hydroxybutanoyl-CoA + NAD+ <=> Acetoacetyl-CoA + NADH + H+ (R01975, EC 1.1.1.35). Catalysed by 3-hydroxyacyl-CoA dehydrogenase / enoyl-CoA hydratase / 3-hydroxybutyryl-CoA epimerase: I8N54_01775, I8N54_06900.
* Acetoacetyl-CoA => Acetyl-CoA. 2 Acetyl-CoA <=> CoA + Acetoacetyl-CoA (R00238, EC 2.3.1.9). Catalysed by acetyl-CoA C-acetyltransferase: I8N54_01790, I8N54_06895, I8N54_17480, I8N54_19565.
* Delta1-Piperideine-2-carboxylate => L-Pipecolate. L-Pipecolate + NADP+ <=> Delta1-Piperideine-2-carboxylate + NADPH + H+ (R02203, EC 1.5.1.21). Catalysed by delta1-piperideine-2-carboxylate reductase: I8N54_14310.
* [Dihydrolipoyllysine-residue succinyltransferase] S-glutaryldihydrolipoyllysine => Glutaryl-CoA. Glutaryl-CoA + Enzyme N6-(dihydrolipoyl)lysine <=> CoA + [Dihydrolipoyllysine-residue succinyltransferase] S-glutaryldihydrolipoyllysine (R02571, EC 2.3.1.61). Catalysed by 2-oxoglutarate dehydrogenase E2 component (dihydrolipoamide succinyltransferase): odhB (I8N54_16950).
* Enzyme N6-(dihydrolipoyl)lysine => Enzyme N6-(lipoyl)lysine. Enzyme N6-(dihydrolipoyl)lysine + NAD+ <=> Enzyme N6-(lipoyl)lysine + NADH + H+ (R07618, EC 1.8.1.4). Catalysed by dihydrolipoyl dehydrogenase: lpdA (I8N54_11185), lpdA (I8N54_16965).
* L-Lysine => N6-(L-1,3-Dicarboxypropyl)-L-lysine. N6-(L-1,3-Dicarboxypropyl)-L-lysine + NAD+ + H2O <=> L-Lysine + 2-Oxoglutarate + NADH + H+ (R00715, EC 1.5.1.7). Catalysed by saccharopine dehydrogenase (NAD+, L-lysine forming): I8N54_00780.
* D-Lysine <=> 6-Amino-2-oxohexanoate. D-Lysine + 2-Oxo acid <=> 6-Amino-2-oxohexanoate + D-Amino acid (R02851, EC 2.6.1.21). Catalysed by D-alanine transaminase: I8N54_17375.
* 4-Trimethylammoniobutanal => 4-Trimethylammoniobutanoate. 4-Trimethylammoniobutanal + NAD+ + H2O <=> 4-Trimethylammoniobutanoate + NADH + H+ (R03283, EC 1.2.1.3). Catalysed by aldehyde dehydrogenase (NAD+): I8N54_15535.
